5-phospho-alpha-D-ribose 1-diphosphate biosynthesis in Rhodococcus spelaei

Class: Metabolic intermediate biosynthesis. Proteins placed by automatic annotation (unreviewed entries).

Sub-pathway: 5-phospho-alpha-D-ribose 1-diphosphate from D-ribose 5-phosphate (route I)
Step 1 of 1: ribose-phosphate diphosphokinase (EC 2.7.6.1). Genes: prs (FK531_04660, A0A541BNR7)
  D-ribose 5-phosphate + ATP = 5-phospho-alpha-D-ribose 1-diphosphate + AMP + H(+) [RHEA:15609]
